A KEGG organism pathway
Organism: Labilibaculum antarcticum (Prokaryotes > Bacteria > Bacteroidota > Labilibaculum)
Derived from the reference map by orthology, which does not show that the pathway is active here.

Genes
  ALGA_2601: large subunit ribosomal protein L1 [K02863]
  ALGA_2602: large subunit ribosomal protein L10 [K02864]
  ALGA_2600: large subunit ribosomal protein L11 [K02867]
  ALGA_1507: 50S ribosomal protein L13 [K02871]
  ALGA_1154: large subunit ribosomal protein L14 [K02874]
  ALGA_1145: large subunit ribosomal protein L15 [K02876]
  ALGA_1157: large subunit ribosomal protein L16 [K02878]
  ALGA_1137: large subunit ribosomal protein L17 [K02879]
  ALGA_1148: large subunit ribosomal protein L18 [K02881]
  ALGA_1161: large subunit ribosomal protein L2 [K02886]
  ALGA_0582: large subunit ribosomal protein L20 [K02887]
  ALGA_1335: large subunit ribosomal protein L21 [K02888]
  ALGA_1159: large subunit ribosomal protein L22 [K02890]
  ALGA_1162: large subunit ribosomal protein L23 [K02892]
  ALGA_1153: large subunit ribosomal protein L24 [K02895]
  ALGA_1098: large subunit ribosomal protein L25 [K02897]
  ALGA_1336: large subunit ribosomal protein L27 [K02899]
  ALGA_3966: large subunit ribosomal protein L28 [K02902]
  ALGA_1156: large subunit ribosomal protein L29 [K02904]
  ALGA_1164: large subunit ribosomal protein L3 [K02906]
  ALGA_1146: large subunit ribosomal protein L30 [K02907]
  ALGA_1259: large subunit ribosomal protein L31 [K02909]
  ALGA_3967: large subunit ribosomal protein L33 [K02913]
  ALGA_0581: large subunit ribosomal protein L35 [K02916]
  ALGA_1163: large subunit ribosomal protein L4 [K02926]
  ALGA_1152: large subunit ribosomal protein L5 [K02931]
  ALGA_2603: large subunit ribosomal protein L7/L12 [K02935]
  ALGA_4015: large subunit ribosomal protein L9 [K02939]
  ALGA_3059: small subunit ribosomal protein S1 [K02945]
  ALGA_1140: small subunit ribosomal protein S11 [K02948]
  ALGA_1168: small subunit ribosomal protein S12 [K02950]
  ALGA_1141: small subunit ribosomal protein S13 [K02952]
  ALGA_1151: small subunit ribosomal protein S14 [K02954]
  ALGA_2326: small subunit ribosomal protein S15 [K02956]
  ALGA_1394: small subunit ribosomal protein S16 [K02959]
  ALGA_1155: small subunit ribosomal protein S17 [K02961]
  ALGA_4014: small subunit ribosomal protein S18 [K02963]
  ALGA_1160: small subunit ribosomal protein S19 [K02965]
  ALGA_1509: small subunit ribosomal protein S2 [K02967]
  ALGA_2589: small subunit ribosomal protein S21 [K02970]
  ALGA_1158: small subunit ribosomal protein S3 [K02982]
  ALGA_1139: small subunit ribosomal protein S4 [K02986]
  ALGA_1147: small subunit ribosomal protein S5 [K02988]
  ALGA_4013: small subunit ribosomal protein S6 [K02990]
  ALGA_1167: small subunit ribosomal protein S7 [K02992]
  ALGA_1150: small subunit ribosomal protein S8 [K02994]
  ALGA_1508: small subunit ribosomal protein S9 [K02996]

Name of this pathway: Ribosome - Labilibaculum antarcticum
KEGG pathway mbas03010
Class: Genetic Information Processing > Translation
